MapMan bin: Redox homeostasis > tocopherol biosynthesis > phytyl-phosphate kinase (VTE6)
Species: Brassica oleracea
Database: MapMan bin assignment (PLAZA 5.0)
Identifier: 10.6.8
Parent bin: Redox homeostasis > tocopherol biosynthesis

Genes assigned to this bin (1):
- BolC6t40271H
